Gut microbiome atlas model msp_1329, a genome-scale metabolic model of Veillonella tobetsuensis (metagenomic species pangenome msp_1329): subsystems with one or two reactions
The model file names no subsystems; reactions are grouped by the subsystem or pathway that their identifiers have in BiGG, VMH, KEGG or MetaCyc, so a group may be only a fragment of its pathway.

(aminomethyl)phosphonate degradation
1. Pyrophosphate phosphohydrolase, EC 3.6.1.1
   H2O + PPi => 2 Phosphate + 2 H+  (cytosol)

pyruvate fermentation to acetate and lactate I
1. pyruvate:NAD+ 2-oxidoreductase (CoA-acetylating), EC 1.2.4.1, 1.8.1.4, 2.3.1.12, 1.2.1.51
   NAD + CoA + Pyruvate => NADH + CO2 + Acetyl-CoA  (cytosol)

superoxide radicals degradation
1. Superoxide:superoxide oxidoreductase, EC 1.15.1.1
   2 O2- => O2 + H2O2  (cytosol)

Synthesis and degradation of ketone bodies
1. (S)-3-Hydroxy-3-methylglutaryl-CoA acetoacetate-lyase, EC 4.1.3.4
   HMG-CoA <=> Acetyl-CoA + Acetoacetate  (cytosol)
2. Succinyl-CoA:3-oxo-acid CoA-transferase, EC 2.8.3.5
   Succinyl-CoA + Acetoacetate <=> Succinate + Acetoacetyl-CoA  (cytosol)

superpathway of chorismate metabolism
1. GTP 7,8-8,9-dihydrolase, EC 3.5.4.16
   H2O + GTP => Formate + H+ + 7,8-Dihydroneopterin 3'-triphosphate  (cytosol)

S-methyl-5-thio-alpha-D-ribose 1-phosphate degradation II
1. O-Acetyl-L-homoserine acetate-lyase (adding methanethiol), EC 2.5.1.49, 4.2.99.10
   MTTL + O-Acetyl-L-homoserine => Acetate + L-Methionine + H+  (cytosol)

Inositol phosphate metabolism
1. myo-Inositol 1-phosphate phosphahydrolase, EC 3.1.3.25
   H2O + Inositol 1-phosphate => Phosphate + H+ + L-Inositol  (cytosol)
2. myo-Inositol 4-phosphate phosphahydrolase, EC 3.1.3.25
   H2O + Inositol 4-phosphate => Phosphate + H+ + L-Inositol  (cytosol)

superpathway of (Kdo)2-lipid A biosynthesis
1. D-Arabinose-5-phosphate ketol-isomerase, EC 5.3.1.13
   D-Arabinose5-phosphate <=> D-Ribulose5-phosphate  (cytosol)

L-idonate degradation
1. D-Gluconate:NAD+ 5-oxidoreductase, EC 1.1.1.69
   NADH + H+ + 5-Dehydrogluconate => NAD + GLCN  (cytosol)
2. D-Gluconate:NADP+ 5-oxidoreductase, EC 1.1.1.69
   NADPH + H+ + 5-Dehydrogluconate => NADP + GLCN  (cytosol)

sedoheptulose bisphosphate bypass
1. ATP:Sedoheptulose 7-phosphate 1-phosphotransferase, EC 2.7.1.11
   ATP + Sedoheptulose7-phosphate => ADP + Sedoheptulose 1,7-bisphosphate  (cytosol)

L-lysine biosynthesis I
1. L-Aspartate-4-semialdehyde hydro-lyase (adding pyruvate and, EC 4.2.1.52
   Pyruvate + L-Aspartate4-semialdehyde => 2 H2O + H+ + Dihydrodipicolinate  (cytosol)

C5-Branched dibasic acid metabolism
1. Itaconate:CoA ligase (ADP-forming), EC 6.2.1.5
   ATP + CoA + Itaconate <=> ADP + Phosphate + Itaconyl-CoA  (cytosol)

Benzoate degradation
1. Glutaconyl-1-CoA carboxy-lyase, EC 4.1.1.70
   H+ + Glutaconyl-1-CoA => CO2 + Crotonyl-CoA  (cytosol)
2. 4-Carboxymuconolactone carboxy-lyase, EC 4.1.1.44
   H+ + 4-Carboxymuconolactone <=> CO2 + 3-oxoadipate-enol-lactone  (cytosol)

methylglyoxal degradation VI
1. (R)-Propane-1,2-diol:NAD+ oxidoreductase, EC 1.1.1.77
   NADH + H+ + D-Lactaldehyde => NAD + (R)-1,2-Propanediol  (cytosol)

L-cysteine degradation III
1. 3-mercaptopyruvate:cyanide sulfurtransferase, EC 2.8.1.2
   HCN + Mercaptopyruvate <=> Pyruvate + H+ + Thiocyanate  (cytosol)

superpathway of seleno-compound metabolism
1. O3-Acetyl-L-serine acetate-lyase (adding hydrogen sulfide), EC 2.5.1.47
   O-Acetyl-L-serine + Selenide <=> Acetate + H+ + Selenocysteine  (cytosol)

arachidonate metabolites biosynthesis
1. (5-Glutamyl)-peptide:amino-acid 5-glutamyltransferase, EC 2.3.2.2
   H2O + Leukotriene C4 <=> L-Glutamate + LTD4  (cytosol)

Steroid hormone biosynthesis
1. Estrone 3-sulfate sulfohydrolase, EC 3.1.6.1
   H2O + Estrone 3-sulfate => Sulfate + H+ + Estrone  (cytosol)

lactose degradation II
1. 3-Ketolactose galactohydrolase, EC 3.2.1.23
   H2O + 3-Ketolactose => beta-D-Glucose + 3-Keto-beta-D-galactose  (cytosol)

Phenylpropanoid biosynthesis
1. beta-D-Glucosyl-2-coumarinate glucohydrolase, EC 3.2.1.21
   H2O + beta-D-Glucosyl-2-coumarinate => D-Glucose + 2-Coumarinate  (cytosol)
2. S-adenosyl-L-methionine:caffeoyl-CoA 3-O-methyltransferase, EC 2.1.1.104
   S-Adenosyl-L-methionine + 5-Hydroxyferuloyl-CoA <=> S-Adenosyl-homocysteine + H+ + Sinapoyl-CoA  (cytosol)

Chlorocyclohexane and chlorobenzene degradation
1. Chloroacetic acid halidohydrolase, EC 3.8.1.2, 3.8.1.3
   H2O + Chloroacetic acid <=> H+ + Cl- + Glycolate  (cytosol)

Styrene degradation
1. AMID5, EC 3.5.1.4
   H2O + Acrylamide => NH3 + Acrylate  (cytosol)
2. phenylacetonitrile aminohydrolase, EC 3.5.5.1
   NH3 + PACT => 2 H2O + H+ + Benzyl cyanide  (cytosol)

poly(ribitol phosphate) wall teichoic acid biosynthesis I (B. subtilis)
1. UDP-N-acetyl-D-mannosamine:N-acetyl-beta-D-, EC 2.4.1.187
   UDP-N-acetyl-D-mannosamine + Undecaprenyl diphospho N-acetyl-glucosamine <=> UDP + N-Acetyl-beta-D-mannosaminyl-1,4-N-acetyl-D- glucosaminyldiphosphoundecaprenol  (cytosol)

Butirosin and neomycin biosynthesis
1. FMNH2:NAD+ oxidoreductase, EC 1.5.1.29
   NADH + FMN + H+ => NAD + FMNH2  (cytosol)
2. FMNH2:NADP+ oxidoreductase, EC 1.5.1.29
   NADPH + FMN + H+ => NADP + FMNH2  (cytosol)

Limonene and pinene degradation
1. Aldehyde:NAD+ oxidoreductase, EC 1.2.1.3
   H2O + NAD + Perillaldehyde => NADH + 2 H+ + Perillic acid  (cytosol)

Biosynthesis of ansamycins
1. sedoheptulose-7-phosphate:D-glyceraldehyde-3-phosphate, EC 2.2.1.1
   ribose-5-phosphate + Aminofructose 6-phosphate => Sedoheptulose7-phosphate + Iminoerythrose 4-phosphate  (cytosol)

Naphthalene degradation
1. alcohol:NAD+ oxidoreductase, EC 1.1.1.1
   NADH + H+ + 1-Naphthaldehyde => NAD + 1-Naphthalenemethanol  (cytosol)
2. alcohol:NAD+ oxidoreductase, EC 1.1.1.1
   NADH + H+ + 2-Naphthaldehyde => NAD + (2-Naphthyl)methanol  (cytosol)

adenosylcobalamin biosynthesis II (aerobic)
1. S-adenosyl-L-methionine:precorrin-1 C-methyltransferase, EC 2.1.1.107
   S-Adenosyl-homocysteine + H+ + Precorrin 2 => S-Adenosyl-L-methionine + Precorrin 1  (cytosol)
2. S-adenosyl-L-methionine:uroporphyrinogen-III C-methyltransferase, EC 2.1.1.107
   S-Adenosyl-homocysteine + H+ + Precorrin 1 => S-Adenosyl-L-methionine + UroporphyrinogenIII  (cytosol)

tetrahydropteridine recycling
1. 5,6,7,8-tetrahydropteridine:NADH+ oxidoreductase, EC 1.5.1.34
   NAD + Tetrahydropteridine => NADH + H+ + Dihydropteridine  (cytosol)
2. 5,6,7,8-tetrahydropteridine:NADPH+ oxidoreductase, EC 1.5.1.34
   NADP + Tetrahydropteridine => NADPH + H+ + Dihydropteridine  (cytosol)

N-Glycan biosynthesis
1. GDPmannose:dolichyl-phosphate O-beta-D-mannosyltransferase, EC 2.4.1.83
   GDP-mannose + Dolichyl phosphate <=> GDP + Dolichyl phosphate D-mannose  (cytosol)

Ether lipid metabolism
1. Acetyl-CoA:1-alkyl-sn-glycero-3-phosphate 2-O-acetyltransferase, EC 2.3.1.51
   Acyl-CoA + 1-Alkyl-sn-glycero-3-phosphate => CoA + 2-Acyl-1-alkyl-sn-glycero-3-phosphate  (cytosol)

Glycosphingolipid biosynthesis - ganglio series
1. N-Acetyl-D-galactosaminyl-(N-acetylneuraminyl)-D-galactosyl-D-, EC 3.2.1.52
   H2O + GM2 => N-Acetyl-D-chondrosamine + GM3  (cytosol)

Penicillin and cephalosporin biosynthesis
1. Penicillin hydrolase, EC 3.5.2.6
   H2O + Penam => H+ + Penicilloic acid  (cytosol)

UREA CYCLE
1. rxn07456, EC 6.3.5.5
   2 ATP + NH3 + H2CO3 => 2 ADP + Phosphate + H+ + Carbamoylphosphate  (cytosol)

Biosynthesis of unsaturated fatty acids
1. rxn07573, EC 1.1.1.-
   NADPH + H+ + 3-Oxostearoyl-CoA => NADP + 3-Hydroxystearoyl-CoA  (cytosol)

enterobacterial common antigen biosynthesis
1. UDP-N-acetylglucosamine:undecaprenylphosphate N-acetylglucosamine -1-phosphate transferase, EC 2.7.8.33
   UDP-N-acetylglucosamine + Undecaprenylphosphate <=> UMP + Undecaprenyl diphospho N-acetyl-glucosamine  (cytosol)

superpathway of cytosolic glycolysis (plants), pyruvate dehydrogenase and TCA cycle
1. 2-Oxogluterate dehydrogenase, EC 1.2.4.2, 1.8.1.4, 2.3.1.61
   NAD + CoA + 2-Oxoglutarate => NADH + CO2 + Succinyl-CoA  (cytosol)

superpathway of fatty acid biosynthesis II (plant)
1. enoyl-[acyl-carrier-protein] reductase (NADH) (n-C16:0), EC 1.3.1.9
   NADH + H+ + (2E)-Hexadecenoyl-[acp] => NAD + Palmitoyl-ACP  (cytosol)

superpathway of branched chain amino acid biosynthesis
1. ketol-acid reductoisomerase (2-Acetolactate), EC 1.1.1.86
   NADPH + H+ + 2-Aceto-2-hydroxybutanoate => NADP + 2,3-Dihydroxy-3-methylvalerate  (cytosol)

spermine and spermidine degradation I
1. Spermidine acetyltransferase, EC 2.3.1.57
   Acetyl-CoA + Spermidine => CoA + H+ + N1-Acetylspermidine  (cytosol)

superpathway of phospholipid biosynthesis I (bacteria)
1. stearoyl-glycerol-3-phosphate O-acyltransferase, EC 2.3.1.15
   Glycerol-3-phosphate + strcoa => CoA + 1-octadecanoyl-sn-glycerol 3-phosphate  (cytosol)

Arachidonic acid metabolism
1. (5-Glutamyl)-peptide:amino-acid 5-glutamyltransferase, EC 2.3.2.2
   Leukotriene C4 + Amino acid <=> LTD4 + 5-L-Glutamyl amino acid  (cytosol)

Drug metabolism - cytochrome P450
1. citalopram aldehyde:oxygen oxidoreductase, EC 1.2.3.1
   H2O + O2 + Citalopram aldehyde => H2O2 + H+ + Citalopram propionic acid  (cytosol)

sulfide oxidation III (persulfide dioxygenase)
1. S-sulfanylglutathione:oxygen oxidoreductase, EC 1.13.11.18
   H2O + O2 + S-Sulfanylglutathione => GSH + Sulfite  (cytosol)

ketogluconate metabolism
1. 2-dehydro-L-idonate:NADP+ 5-oxidoreductase, EC 1.1.1.274
   NADP + L-Sorbosonate <=> NADPH + H+ + 2,5-diketo-D-gluconate  (cytosol)

ATP biosynthesis
1. ATP synthase (four protons for one ATP) (periplasm), EC 3.6.3.14, 7.1.2.2
   ADP [cytosol] + Phosphate [cytosol] + 4 H+ [extracellularC] => H2O [cytosol] + ATP [cytosol] + 3 H+ [cytosol]

L-leucine degradation I
1. 4-Methyl-2-oxopentanoate:NAD+ oxidoreductase, EC 1.2.1.25
   ADP + Phosphate + Isovaleryl-CoA => ATP + CoA + Isovaleric acid  (cytosol)